Minicystis-rosea (paromita98/RECONSTRUCTION-OF-GENOME-SCALE-METABOLIC-MODEL): S-methyl-5-thio-alpha-D-ribose 1-phosphate degradation II
Organism: Minicystis rosea
5 reactions and 6 genes.

- MTTL + O-Acetyl-L-homoserine → H+ + L-Methionine + Acetate in the cytosol. O-acetyl-L-homoserine:methanethiol 3-amino-3-carboxypropyltransferase (EC 2.5.1.49), encoded by NZ_CP016211_1_13110910_13112079. KEGG R00651; MetaNetX MNXR95634.
- O-Acetyl-L-homoserine + H2S → Acetate + Homocysteine in the cytosol. O-acetyl-L-homoserine:hydrogen sulfide S-(3-amino-3-carboxypropyl)transferase (EC 2.5.1.49), encoded by NZ_CP016211_1_13110910_13112079. KEGG R01287; MetaNetX MNXR95631.
- methylthioribose-1-phosphate ⇌ methylthioribulose-1-phosphate in the cytosol. 5-Methylthio-5-deoxy-D-ribose-1-phosphate ketol-isomerase (EC 5.3.1.23), encoded by NZ_CP016211_1_249470_250471. KEGG R04420; MetaNetX MNXR101759.
- H2S2O3 + O-Acetyl-L-serine + trdrd → H+ + Acetate + Sulfite + L-Cysteine + trdox in the cytosol. O3-acetyl-L-serine:thiosulfate 2-amino-2-carboxyethyltransferase (reducing, L-cysteine-forming) (EC 2.5.1.47), encoded by NZ_CP016211_1_13110910_13112079 or NZ_CP016211_1_445820_444930 or NZ_CP016211_1_7557097_7556162 or NZ_CP016211_1_7750677_7749769 or NZ_CP016211_1_9797325_9798239. KEGG R04859; MetaNetX MNXR95636.
- 5-Deoxyribose-1-phosphate ⇌ 5-deoxy-D-ribulose-1-phosphate-c0 in the cytosol. S-methyl-5-thioribose-1-phosphate isomerase (EC 5.3.1.23), encoded by NZ_CP016211_1_249470_250471.

Genes: NZ_CP016211_1_13110910_13112079, NZ_CP016211_1_249470_250471, NZ_CP016211_1_445820_444930, NZ_CP016211_1_7557097_7556162, NZ_CP016211_1_7750677_7749769, NZ_CP016211_1_9797325_9798239